Organism: Aspergillus pseudonomiae. Proteins placed by automatic annotation (unreviewed entries).

Sub-pathway: D-ribose 5-phosphate from D-ribulose 5-phosphate (non-oxidative stage)
Step 1 of 1: ribose-5-phosphate isomerase (EC 5.3.1.6). Genes: BDV37DRAFT_235170 (A0A5N7DTR0)
  aldehydo-D-ribose 5-phosphate = D-ribulose 5-phosphate [RHEA:14657]

Sub-pathway: D-glyceraldehyde 3-phosphate and beta-D-fructose 6-phosphate from D-ribose 5-phosphate and D-xylulose 5-phosphate (non-oxidative stage)
Step 2 of 3: transaldolase (EC 2.2.1.2). Genes: BDV37DRAFT_289040 (A0A5N7CW91), BDV37DRAFT_162234 (A0A5N7D759)
  D-sedoheptulose 7-phosphate + D-glyceraldehyde 3-phosphate = D-erythrose 4-phosphate + beta-D-fructose 6-phosphate [RHEA:17053]

Sub-pathway: D-ribulose 5-phosphate from D-glucose 6-phosphate (oxidative stage)
Step 1 of 3: glucose-6-phosphate dehydrogenase (NADP(+)) (EC 1.1.1.49); glucose-6-phosphate dehydrogenase [NAD(P)(+)] (EC 1.1.1.363). Genes: BDV37DRAFT_241388 (A0A5N6HVD3)
  D-glucose 6-phosphate + NADP(+) = 6-phospho-D-glucono-1,5-lactone + NADPH + H(+) [RHEA:15841]
Step 2 of 3: 6-phosphogluconolactonase (EC 3.1.1.31). Genes: BDV37DRAFT_34482 (A0A5N7CVS3)
  6-phospho-D-glucono-1,5-lactone + H2O = 6-phospho-D-gluconate + H(+) [RHEA:12556]
Step 3 of 3: phosphogluconate dehydrogenase (NADP(+)-dependent, decarboxylating) (EC 1.1.1.44). Genes: BDV37DRAFT_251418 (A0A5N7D9N4)
  6-phospho-D-gluconate + NADP(+) = D-ribulose 5-phosphate + CO2 + NADPH [RHEA:10116]

Sub-pathway: D-xylulose 5-phosphate from D-ribulose 5-phosphate (non-oxidative stage)
Step 1 of 1: ribulose-phosphate 3-epimerase (EC 5.1.3.1). Genes: BDV37DRAFT_228834 (A0A5N6IHW2)
  D-ribulose 5-phosphate = D-xylulose 5-phosphate [RHEA:13677]

Not placed at a step:
Member: S-methyl-5'-thioadenosine phosphorylase (EC 2.4.2.28). Genes: BDV37DRAFT_270932 (A0A5N7DFM3)
  S-methyl-5'-thioadenosine + phosphate = 5-(methylsulfanyl)-alpha-D-ribose 1-phosphate + adenine [RHEA:11852]

Pathway: pentose phosphate pathway (carbohydrate degradation) in Aspergillus pseudonomiae.
